A KEGG organism pathway
Organism: Mycoplasmopsis synoviae 53 (Prokaryotes > Bacteria > Mycoplasmatota > Mycoplasmopsis)
Derived from the reference map by orthology, which does not show that the pathway is active here.

Reactions
  Aldehyde <=> Fatty acid. Aldehyde + NAD+ + H2O <=> Fatty acid + NADH + H+ (R00631, EC 1.2.1.3). Catalysed by aldehyde dehydrogenase (NAD+): aldA (MS53_0078).

The pathway described above: Fatty acid degradation - Mycoplasmopsis synoviae 53
KEGG pathway msy00071
Class: Metabolism > Lipid metabolism
